ETNK1
Organism: Homo sapiens

Predicted complexes listed under this subunit:
- PNLIP, ETNK1 [hu.MAP3]
- PNLIP, ZNF787, ETNK1 [hu.MAP3]
- PNLIP, PNLIPRP2, ETNK1 [hu.MAP2]